A KEGG organism pathway
Organism: Parageobacillus thermoglucosidasius C56-YS93 (Prokaryotes > Bacteria > Bacilli > Parageobacillus)
The steps and any description are KEGG's general ones. This genome's genes are matched to them by orthology.

## Genes
Geoth_0071: transcription-repair coupling factor [K03723; EC 5.6.2.4]
Geoth_0412: excinuclease ABC, A subunit [K03701]
Geoth_0411: UvrABC system protein B [K03702]
Geoth_0965: UvrABC system protein C [K03703]
Geoth_3427: UvrD/REP helicase [K03657; EC 5.6.2.4]
Geoth_3634: ATP-dependent DNA helicase PcrA [K03657; EC 5.6.2.4]
Geoth_0907: DNA polymerase I [K02335; EC 2.7.7.7]
Geoth_3633: DNA ligase [K01972; EC 6.5.1.2]

This pathway is Nucleotide excision repair - Parageobacillus thermoglucosidasius C56-YS93.
KEGG pathway gth03420
Class: Genetic Information Processing > Replication and repair

Nucleotide excision repair (NER) is a mechanism to recognize and repair bulky DNA damage caused by compounds, environmental carcinogens, and exposure to UV-light. In humans hereditary defects in the NER pathway are linked to at least three diseases: xeroderma pigmentosum (XP), Cockayne syndrome (CS), and trichothiodystrophy (TTD). The repair of damaged DNA involves at least 30 polypeptides within two different sub-pathways of NER known as transcription-coupled repair (TCR-NER) and global genome repair (GGR-NER). TCR refers to the expedited repair of lesions located in the actively transcribed strand of genes by RNA polymerase II (RNAP II). In GGR-NER the first step of damage recognition involves XPC-hHR23B complex together with XPE complex (in prokaryotes, uvrAB complex). The following steps of GGR-NER and TCR-NER are similar.
